Organism: Paraglaciecola arctica BSs20135. Proteins placed by automatic annotation (unreviewed entries).

Other members. Genes: nirB (GARC_5072, K6YV09)

Pathway: nitrate reduction (assimilation) (nitrogen metabolism) in Paraglaciecola arctica BSs20135.
